Butanoate metabolism - Brevibacterium casei
KEGG pathway bcau00650
Organism: Brevibacterium casei (Prokaryotes > Bacteria > Actinomycetota > Brevibacterium)
Projected from a reference pathway through KEGG orthologs, so not all of it need apply to this organism.
Only part of this genome's gene assignments is listed here.
Class: Metabolism > Carbohydrate metabolism

## GABA (gamma-Aminobutyrate) shunt (module M00027, partly present)
1. L-Glutamate => 4-Aminobutanoate. Reaction R00261.
2. 4-Aminobutanoate <=> Succinate semialdehyde. 4-Aminobutanoate + 2-Oxoglutarate <=> Succinate semialdehyde + L-Glutamate (R01648, EC 2.6.1.19). Catalysed by 4-aminobutyrate aminotransferase / (S)-3-amino-2-methylpropionate transaminase / 5-aminovalerate transaminase: gabT (I6G59_01055).
3. Succinate semialdehyde => Succinate. Succinate semialdehyde + NAD+ + H2O <=> Succinate + NADH + H+ (R00713, EC 1.2.1.16). Catalysed by succinate-semialdehyde dehydrogenase / glutarate-semialdehyde dehydrogenase: I6G59_03655, I6G59_03935. Alternatively: Succinate semialdehyde + NADP+ + H2O <=> Succinate + NADPH + H+ (R00714, EC 1.2.1.16, 1.2.1.79). Catalysed by succinate-semialdehyde dehydrogenase / glutarate-semialdehyde dehydrogenase: I6G59_03655, I6G59_03935.

## Further reactions
Acetyl-CoA <=> Acetoacetyl-CoA. 2 Acetyl-CoA <=> CoA + Acetoacetyl-CoA (R00238, EC 2.3.1.9). Catalysed by acetyl-CoA C-acetyltransferase: I6G59_07905, I6G59_11430, I6G59_12925, I6G59_14410.
Acetoacetate <=> Acetoacetyl-CoA. Succinyl-CoA + Acetoacetate <=> Succinate + Acetoacetyl-CoA (R00410, EC 2.8.3.5). Catalysed by 3-oxoacid CoA-transferase subunit B: I6G59_10095.
Acetoacetate => Acetoacetyl-CoA. ATP + Acetoacetate + CoA <=> AMP + Diphosphate + Acetoacetyl-CoA (R01357, EC 6.2.1.16). Catalysed by acetoacetyl-CoA synthetase: I6G59_01300, I6G59_01305.
Succinate <=> Fumarate. Quinone + Succinate <=> Hydroquinone + Fumarate (R02164, EC 1.3.5.1). Catalysed by succinate dehydrogenase flavoprotein subunit: I6G59_05840; succinate dehydrogenase cytochrome b subunit: sdhC (I6G59_16515); succinate dehydrogenase membrane anchor subunit: I6G59_16520.
(R)-Malate <=> Pyruvate. (R)-Malate + NAD+ <=> Pyruvate + CO2 + NADH + H+ (R00215, EC 1.1.1.83). Catalysed by tartrate dehydrogenase/decarboxylase / D-malate dehydrogenase: I6G59_02690.
Pyruvate => (S)-2-Acetolactate. (S)-2-Acetolactate + CO2 <=> 2 Pyruvate (R00226, EC 2.2.1.6). Catalysed by acetolactate synthase I/II/III large subunit: I6G59_06880; acetolactate synthase I/III small subunit: ilvN (I6G59_15760).
Crotonoyl-CoA <=> (S)-3-Hydroxybutanoyl-CoA. (S)-3-Hydroxybutanoyl-CoA <=> Crotonoyl-CoA + H2O (R03026, EC 4.2.1.17). Catalysed by enoyl-CoA hydratase: I6G59_09165; 3-hydroxyacyl-CoA dehydrogenase / enoyl-CoA hydratase / 3-hydroxybutyryl-CoA epimerase: I6G59_07910.
(S)-3-Hydroxybutanoyl-CoA <=> Acetoacetyl-CoA. (S)-3-Hydroxybutanoyl-CoA + NAD+ <=> Acetoacetyl-CoA + NADH + H+ (R01975, EC 1.1.1.35). Catalysed by 3-hydroxyacyl-CoA dehydrogenase / enoyl-CoA hydratase / 3-hydroxybutyryl-CoA epimerase: I6G59_07910.
(S)-3-Hydroxybutanoyl-CoA <=> Acetoacetyl-CoA. (S)-3-Hydroxybutanoyl-CoA + NADP+ <=> Acetoacetyl-CoA + NADPH + H+ (R01976, EC 1.1.1.157). Catalysed by 3-hydroxybutyryl-CoA dehydrogenase: I6G59_04665, I6G59_12615, I6G59_16775.
(S)-3-Hydroxybutanoyl-CoA <=> (R)-3-Hydroxybutanoyl-CoA (R03276, EC 5.1.2.3). Catalysed by 3-hydroxyacyl-CoA dehydrogenase / enoyl-CoA hydratase / 3-hydroxybutyryl-CoA epimerase: I6G59_07910.
